One subsystem of EMBL GEMs Bacillus humi DSM 16318, a genome-scale metabolic model of Bacillus humi DSM 16318: 4 reactions.
The model file names no subsystems; reactions are grouped by the subsystem or pathway that their identifiers have in BiGG, VMH, KEGG or MetaCyc, so a group may be only a fragment of its pathway.

1. Galactosyltransferase LPS O antigen biosynthesis
   Undecaprenyl phosphate + UDPgalactose → UMP + Undecaprenyl-diphosphate-galactose  (cytosol)

2. Rhamnosyl transferase LPS O antigen biosynthesis
   DTDP-L-rhamnose + Undecaprenyl-diphosphate-galactose → DTDP + H+ + Undecaprenyl-diphosphate-galactose-rhamnose  (cytosol)

3. Mannosyl transferase LPS O antigen biosynthesis
   GDP-D-mannose + Undecaprenyl-diphosphate-galactose-rhamnose → GDP + H+ + Undecaprenyl-diphosphate-galactose-rhamnose-mannose  (cytosol)

4. Abequosyl transferase LPS O antigen biosynthesis
   Undecaprenyl-diphosphate-galactose-rhamnose-mannose + CDP-abequose → CDP + H+ + Undecaprenyl diphosphate galactose-rhamnose-mannose-abequose  (cytosol)

Subsystem: Lipopolysaccharide Biosynthesis / Recycling